Pyrimidine salvage in Alkalihalobacillus sp. LMS39

Genome GCF_022812285.1 (Bacilli); 9 of 11 orthologous groups present.

- Cdd, Cytidine deaminase (COG0295; EC 3.5.4.5): MM271_RS06730 (WP_243532497.1, 135 aa), MM271_RS08750 (WP_243533189.1, 132 aa)
- SsnA, Cytosine deaminase (COG0402; EC 3.5.4.1): MM271_RS13705 (WP_243527604.1, 433 aa), MM271_RS23065 (WP_243530081.1, 474 aa)
- Upp, Uracil phosphoribosyltransferase (COG0035; EC 2.4.2.9): MM271_RS22705 (WP_243529924.1, 209 aa)
- PyrR, Uracil phosphoribosyltransferase (COG2065; EC 2.4.2.9): MM271_RS17005 (WP_243528437.1, 178 aa)
- Udk, Uridine kinase (COG0572; EC 2.7.1.48): MM271_RS04810 (WP_243531886.1, 180 aa), MM271_RS08220 (WP_243533015.1, 217 aa)
- DeoA, Thymidine phosphorylase (COG0213; EC 2.4.2.4): MM271_RS06710 (WP_243532495.1, 433 aa), MM271_RS11235 (WP_243533968.1, 439 aa)
- NrdB, Ribonucleotide reductase beta subunit (COG0208; EC 1.17.4.1): MM271_RS12490 (WP_243527233.1, 348 aa)
- NrdA, Ribonucleotide reductase alpha subunit (COG0209; EC 1.17.4.1): MM271_RS10010 (WP_243533594.1, 853 aa), MM271_RS12485 (WP_243527231.1, 762 aa)
- Tdk, Thymidine kinase (COG1435; EC 2.7.1.21): MM271_RS22775 (WP_243529945.1, 189 aa)
Not found in this genome: Udp (COG2820), URH1 (COG1957)
